Organism: Populus trichocarpa
Source: PoplarCyc Gramene table (computationally predicted pathway/genome database)

Reaction steps:
1. L-glutamate + L-cysteine + ATP => γ-L-glutamyl-L-cysteine + ADP + phosphate + H+ (EC 6.3.2.2)
   enzyme: glutamate-cysteine ligase, encoded by GDPS-45991, GDPS-53682
2. glycine + γ-L-glutamyl-L-cysteine + ATP => glutathione + ADP + phosphate + H+ (EC 6.3.2.3)
   enzyme: glutathione synthase, encoded by GDPS-45685, GDPS-46668, GDPS-46667

Genes (5): GDPS-45991, GDPS-53682, GDPS-45685, GDPS-46668, GDPS-46667

This is the pathway glutathione biosynthesis

Identifier: GLUTATHIONESYN-PWY
Pathway class: Reductant Biosynthesis
Part of: γ-glutamyl cycle
Evidence in the reference record: experimental

Summary (from the reference record of this pathway):
General background: The tripeptide thiol glutathione (GSH; L-γ-glutamyl-L-cysteinylglycine) is ubiquitous in the vast majority of organisms. It is considered the most abundant low-molecular weight plant thiol reaching concentrations up to 2-3 mM in the cytoplasm [PMID 11489184]. In plants glutathione is linked to many processes, particularly to such involved in protection against a variety of environmental stresses [PMID 1530873]. Glutathione is an antioxidant that counteracts reactive oxygen species thus reducing oxidative stress. It is recognized as a major player in detoxifying xenobiotics [PMID 16665956] by forming less reactive or storage conjugates catalyzed by GHS S-transferases [PMID 15012285]. Glutathione has also been reported to detoxify air pollutants such as ozone and sulfur dioxide [PMID 16668420]. GHS is discussed as important storage form of reduced sulfur regulating inter-organ sulfur allocation and its biosynthesis seems to be coupled with the sulfate assimilation pathway (see sulfate reduction II (assimilatory)) [PMID 12481075]. Moreover, glutathione appears to act as signaling compound and its homeostasis is crucial for various pathways involved in cellular defense and sulfur metabolism [PMID 11997376]. Another main function of glutathione is to dispose supra-optimal concentrations of heavy metals such as cadmium that might affect enzyme functions and metabolic networks in plants. As a precursor for phytochelatin, the principal metal-binding agent in plants, glutathione is considered a vital component for the detoxification of heavy metals [PMID 16594069] [PMID 11402187]. About the pathway: The biosynthesis of glutathione is universally catalyzed in all organisms by two enzymes, glutamate-cysteine ligase [PMID 7937837] [PMID 15180996] regarded as the rate-limiting step of the pathway [PMID 1112810] and glutathione synthetase [PMID 8612643] [PMID 8914526] [PMID 15302873]. Those two steps comprise the conversion of L- glutamate, L-cysteine, glycine and 2 ATP to glutathione. The regulation of the plant enzymes is unlike those reported from other eucaryotes. For the glutamate-cysteine ligase a conformational change has been observed as means to modify enzyme activities in response to redox conditions. That differs from mammalian enzymes that regulate activity through a regulatory subunit of the enzyme [PMID 15180996].
